One subsystem of EMBL GEMs Siccibacter turicensis LMG 23730, a genome-scale metabolic model of Siccibacter turicensis LMG 23730: 14 reactions and 21 genes.
The model file names no subsystems; reactions are grouped by the subsystem or pathway that their identifiers have in BiGG, VMH, KEGG or MetaCyc, so a group may be only a fragment of its pathway.

1. Aspartate kinase, EC 2.7.2.4
   L-Aspartate + ATP <-> 4-Phospho-L-aspartate + ADP  (cytosol)
   Genes: WP_024547504.1 or WP_024550311.1 or WP_024550822.1

2. Aspartate-semialdehyde dehydrogenase, EC 1.2.1.11
   L-Aspartate 4-semialdehyde + NADP+ + Phosphate <-> 4-Phospho-L-aspartate + H+ + NADPH  (cytosol)
   Genes: WP_024547438.1 or WP_024548350.1

3. L-allo-threonine dehydrogenase, EC 1.1.1.381
   L-Allo-threonine + NADP+ <-> L-2-Amino-3-oxobutanoate + H+ + NADPH  (cytosol)
   Genes: WP_024548752.1 or WP_024550408.1

4. Homoserine dehydrogenase (NADPH), EC 1.1.1.3
   L-Homoserine + NADP+ <-> L-Aspartate 4-semialdehyde + H+ + NADPH  (cytosol)
   Genes: WP_024547504.1 or WP_024550822.1

5. Dihydrodipicolinate synthase
   L-Aspartate 4-semialdehyde + Pyruvate -> 2,3-Dihydrodipicolinate + H+ + 2 H2O  (cytosol)
   Genes: WP_024547917.1 or dapA or WP_024549664.1

6. Dihydrodipicolinate reductase (NADPH), EC 1.3.1.26
   2,3-Dihydrodipicolinate + H+ + NADPH -> NADP+ + 2,3,4,5-Tetrahydrodipicolinate  (cytosol)
   Genes: WP_029696542.1

7. Tetrahydrodipicolinate succinylase, EC 2.3.1.117
   H2O + Succinyl-CoA + 2,3,4,5-Tetrahydrodipicolinate -> CoA + N-Succinyl-2-L-amino-6-oxoheptanedioate  (cytosol)
   Genes: WP_024549702.1 or WP_024550305.1

8. Succinyldiaminopimelate transaminase, EC 2.6.1.17
   2-Oxoglutarate + N-Succinyl-LL-2,6-diaminoheptanedioate <-> L-Glutamate + N-Succinyl-2-L-amino-6-oxoheptanedioate  (cytosol)
   Genes: WP_024550933.1 or WP_024551076.1

9. Homoserine kinase, EC 2.7.1.39
   ATP + L-Homoserine -> ADP + H+ + O-Phospho-L-homoserine  (cytosol)
   Genes: WP_024550821.1

10. Threonine synthase, EC 4.2.3.1
   H2O + O-Phospho-L-homoserine -> Phosphate + L-Threonine  (cytosol)
   Genes: WP_024550820.1

11. Succinyl-diaminopimelate desuccinylase, EC 3.5.1.18
   H2O + N-Succinyl-LL-2,6-diaminoheptanedioate -> LL-2,6-Diaminoheptanedioate + Succinate  (cytosol)
   Genes: dapE

12. Diaminopimelate epimerase, EC 5.1.1.7
   LL-2,6-Diaminoheptanedioate <-> Meso-2,6-Diaminoheptanedioate  (cytosol)
   Genes: dapF

13. Diaminopimelate decarboxylase, EC 4.1.1.20
   Meso-2,6-Diaminoheptanedioate + H+ -> CO2 + L-Lysine  (cytosol)
   Genes: WP_024549394.1

14. Lysine decarboxylase, EC 4.1.1.18
   H+ + L-Lysine -> 1,5-Diaminopentane + CO2  (cytosol)
   Genes: WP_024551044.1

Subsystem: Threonine and Lysine Metabolism